AMP biosynthesis via salvage pathway in Trogon melanurus

Class: Purine metabolism. Proteins placed by automatic annotation (unreviewed entries).

Sub-pathway: AMP from adenine
Step 1 of 1: adenine phosphoribosyltransferase (EC 2.4.2.7). Genes: Aprt (TROMEL_R11340, A0A7L0EMN9)
  AMP + diphosphate = 5-phospho-alpha-D-ribose 1-diphosphate + adenine [RHEA:16609]

Sub-pathway: AMP from adenosine
Step 1 of 1: adenosine kinase (EC 2.7.1.20). Genes: Adk (TROMEL_R03802, A0A7L0DVD3)
  adenosine + ATP = AMP + ADP + H(+) [RHEA:20824]
